Pathway: Acarbose and validamycin biosynthesis - Sphingomonas melonis
KEGG pathway smy00525
Organism: Sphingomonas melonis (Prokaryotes > Bacteria > Alphaproteobacteria > Sphingomonas)
The steps and any description are KEGG's general ones. This genome's genes are matched to them by orthology.
Class: Metabolism > Biosynthesis of other secondary metabolites

Reactions:
D-Glucose 1-phosphate => dTDP-glucose. dTTP + D-Glucose 1-phosphate <=> Diphosphate + dTDP-glucose (R02328, EC 2.7.7.24). Catalysed by glucose-1-phosphate thymidylyltransferase: BJP26_13690.
dTDP-glucose => dTDP-4-oxo-6-deoxy-D-glucose. dTDP-glucose <=> dTDP-4-oxo-6-deoxy-D-glucose + H2O (R06513, EC 4.2.1.46). Catalysed by dTDP-glucose 4,6-dehydratase: BJP26_13685.
